Organism: Arabidopsis thaliana
Source: PlantRegMap

Targets from ChIP-seq or literature (13):
ARF19 AT3G50340 BRU6 IAA1 IAA14 IAA19 LBD16 LBD18 LBD29 PLT1 SHR SHY2 WES1

Regulon: NPH4 targets
Transcription factor gene: AT5G20730
